Organism: Snodgrassella communis. Proteins placed by automatic annotation (unreviewed entries).

Sub-pathway: menaquinol from 1,4-dihydroxy-2-naphthoate
Step 2 of 2: demethylmenaquinone methyltransferase (EC 2.1.1.163); 2-methoxy-6-polyprenyl-1,4-benzoquinol methylase (EC 2.1.1.201). Genes: ubiE (SALWKB29_1990, A0A066TPL0)
  a 2-demethylmenaquinol + S-adenosyl-L-methionine = a menaquinol + S-adenosyl-L-homocysteine + H(+) [RHEA:42640]
  a 2-methoxy-6-(all-trans-polyprenyl)benzene-1,4-diol + S-adenosyl-L-methionine = a 5-methoxy-2-methyl-3-(all-trans-polyprenyl)benzene-1,4-diol + S-adenosyl-L-homocysteine + H(+) [RHEA:28286]

Pathway: menaquinone biosynthesis (quinol/quinone metabolism) in Snodgrassella communis.
